Organism: Rattus norvegicus (translated from human by orthology)

Regulation collected from pathway and interaction resources:
- Creb1 (Cyclic AMP-responsive element-binding protein 1) induces transcription of [this gene product] [ExTRI, GEREDB, NTNU.Curated; PMID 17962352]

Target: Fam3b
Identifier: A0A096MJ41